Chorismate biosynthesis in Flavivirga eckloniae

Class: Metabolic intermediate biosynthesis. Proteins placed by automatic annotation (unreviewed entries).

Sub-pathway: chorismate from D-erythrose 4-phosphate and phosphoenolpyruvate
Step 3 of 7: 3-dehydroquinate dehydratase (EC 4.2.1.10). Genes: aroQ (C1H87_21530, A0A2K9PVR2)
  3-dehydroquinate = 3-dehydroshikimate + H2O [RHEA:21096]
Step 5 of 7: shikimate kinase (EC 2.7.1.71). Genes: aroK (C1H87_03850, A0A2K9PLG2)
  shikimate + ATP = 3-phosphoshikimate + ADP + H(+) [RHEA:13121]
Step 6 of 7: 3-phosphoshikimate 1-carboxyvinyltransferase (EC 2.5.1.19). Genes: aroA (C1H87_15995, A0A2K9PUA1)
  3-phosphoshikimate + phosphoenolpyruvate = 5-O-(1-carboxyvinyl)-3-phosphoshikimate + phosphate [RHEA:21256]
Step 7 of 7: chorismate synthase (EC 4.2.3.5). Genes: aroC (C1H87_22845, A0A2K9PWJ2)
  5-O-(1-carboxyvinyl)-3-phosphoshikimate = chorismate + phosphate [RHEA:21020]
